Carotenoid biosynthesis - Mesobacillus subterraneus
KEGG pathway msut00906
Organism: Mesobacillus subterraneus (Prokaryotes > Bacteria > Bacilli > Mesobacillus)
The steps and any description are KEGG's general ones. This genome's genes are matched to them by orthology.
Class: Metabolism > Metabolism of terpenoids and polyketides

## Lycopene biosynthesis, geranylgeranyl-PP => lycopene (module M00097, complete in this genome)
1) Geranylgeranyl diphosphate => Prephytoene diphosphate. 2 Geranylgeranyl diphosphate <=> Diphosphate + Prephytoene diphosphate (R02065, EC 2.5.1.32). Catalysed by 15-cis-phytoene synthase: LC048_10910.
2) Prephytoene diphosphate => 15-cis-Phytoene. Prephytoene diphosphate <=> Diphosphate + 15-cis-Phytoene (R04218, EC 2.5.1.32). Catalysed by 15-cis-phytoene synthase: LC048_10910.
3) 15-cis-Phytoene => 15,9'-dicis-Phytofluene. Reaction R09653. No gene is listed for this step.
4) 15,9'-dicis-Phytofluene => 9,15,9'-tricis-zeta-Carotene. Reaction R09654. No gene is listed for this step.
5) 9,15,9'-tricis-zeta-Carotene => 9,9'-dicis-zeta-Carotene. Reaction R09655. No gene is listed for this step.
6) 9,9'-dicis-zeta-Carotene => 7,9,9'-tricis-Neurosporene. Reaction R09656. No gene is listed for this step.
7) 7,9,9'-tricis-Neurosporene => 7,9,7',9'-tetracis-Lycopene. Reaction R09658. No gene is listed for this step.
8) 7,9,7',9'-tetracis-Lycopene => Lycopene. Reaction R07512. No gene is listed for this step.
9) From the product of step 2: 15-cis-Phytoene => all-trans-Phytofluene. 15-cis-Phytoene + Acceptor <=> all-trans-Phytofluene + Reduced acceptor (R09692, EC 1.3.99.28, 1.3.99.29, 1.3.99.31). Catalysed by phytoene desaturase: crtI (LC048_10875), crtI (LC048_10915), crtI (LC048_10920).
10) all-trans-Phytofluene => all-trans-zeta-Carotene. all-trans-Phytofluene + Acceptor <=> all-trans-zeta-Carotene + Reduced acceptor (R04787, EC 1.3.99.28, 1.3.99.29, 1.3.99.31). Catalysed by phytoene desaturase: crtI.
11) all-trans-zeta-Carotene => all-trans-Neurosporene. all-trans-zeta-Carotene + Reduced acceptor + Oxygen <=> all-trans-Neurosporene + 2 H2O + Acceptor (R04798, EC 1.3.99.26, 1.3.99.28, 1.3.99.31). Catalysed by phytoene desaturase: crtI.
12) all-trans-Neurosporene => Lycopene. all-trans-Neurosporene + Reduced acceptor + Oxygen <=> Lycopene + Acceptor + 2 H2O (R04800, EC 1.3.99.26, 1.3.99.31). Catalysed by phytoene desaturase: crtI.

## Further reactions
  4,4'-Diaponeurosporenic acid <=> Glucosyl-4,4'-diaponeurosporenoate (R07655, EC 2.4.1.-). Catalysed by 4,4'-diaponeurosporenoate glycosyltransferase: LC048_10870.
  Prephytoene diphosphate => 15-cis-Phytoene. Prephytoene diphosphate <=> all-trans-Phytoene + Diphosphate (R07270, EC 2.5.1.32). Catalysed by 15-cis-phytoene synthase: LC048_10910.

## Modules complete in this genome
  Lycopene biosynthesis, geranylgeranyl-PP => lycopene (M00097)
